Organism: Trochodendron aralioides
Source: MapMan bin assignment (PLAZA 5.0)

N-acetylglutamate synthase (3):
TAR381G0750, TAR625G1113, TAR381G1576

N-acetylglutamate kinase (1):
TAR636G3119

N-acetylglutamate-5-phosphate reductase (2):
TAR381G1284, TAR625G0430

N2-acetylornithine aminotransferase (2):
TAR629G0022, TAR626G1128

Acetyltransferase (3):
TAR623G0301, TAR369G0704, TAR623G0331

N2-acetylornithine deacetylase (1):
TAR629G1238

MapMan bin: Amino acid metabolism > biosynthesis > glutamate family > glutamate-derived amino acids > ornithine
Identifier: 4.1.1.1.1
Parent bin: Amino acid metabolism > biosynthesis > glutamate family > glutamate-derived amino acids
Child terms with annotated genes: Amino acid metabolism > biosynthesis > glutamate family > glutamate-derived amino acids > ornithine > N-acetylglutamate synthase (3); Amino acid metabolism > biosynthesis > glutamate family > glutamate-derived amino acids > ornithine > N-acetylglutamate kinase (1); Amino acid metabolism > biosynthesis > glutamate family > glutamate-derived amino acids > ornithine > N-acetylglutamate-5-phosphate reductase (2); Amino acid metabolism > biosynthesis > glutamate family > glutamate-derived amino acids > ornithine > N2-acetylornithine aminotransferase (2); Amino acid metabolism > biosynthesis > glutamate family > glutamate-derived amino acids > ornithine > N2-acetylornithine:glutamate acetyltransferase (3); Amino acid metabolism > biosynthesis > glutamate family > glutamate-derived amino acids > ornithine > N2-acetylornithine deacetylase (1)
